Organism: Carnobacterium alterfunditum. Proteins placed by automatic annotation (unreviewed entries).

Sub-pathway: D-glyceraldehyde 3-phosphate and acetaldehyde from 2-deoxy-alpha-D-ribose 1-phosphate
Step 2 of 2: deoxyribose-phosphate aldolase (EC 4.1.2.4). Genes: deoC (SAMN05878443_0171, A0A1N6ESF6), deoC (SAMN05878443_1540, A0A1N6GZS4)
  2-deoxy-D-ribose 5-phosphate = D-glyceraldehyde 3-phosphate + acetaldehyde [RHEA:12821]

Pathway: 2-deoxy-D-ribose 1-phosphate degradation (carbohydrate degradation) in Carnobacterium alterfunditum.
